One subsystem of EMBL GEMs Neptunomonas antarctica S3 22, a genome-scale metabolic model of Neptunomonas antarctica S3 22: 113 reactions and 40 genes.
The model file names no subsystems; reactions are grouped by the subsystem or pathway that their identifiers have in BiGG, VMH, KEGG or MetaCyc, so a group may be only a fragment of its pathway.

1. 3-oxoacyl-[acyl-carrier-protein] reductase (n-C4:0), EC 1.1.1.100
   Acetoacetyl-ACP + H+ + NADPH <-> (3R)-3-Hydroxyacyl-[acyl-carrier protein] + NADP+  (cytosol)
   Genes: WP_054339858.1 or WP_054340094.1 or WP_054340438.1 or WP_054340593.1 or WP_054342266.1

2. 3-hydroxyacyl-[acyl-carrier-protein] dehydratase (n-C4:0), EC 4.2.1.58
   (3R)-3-Hydroxyacyl-[acyl-carrier protein] -> But-2-enoyl-[acyl-carrier protein] + H2O  (cytosol)
   Genes: WP_054341840.1 or WP_076495903.1

3. Enoyl-[acyl-carrier-protein] reductase (NADH) (n-C4:0), EC 2.3.1.-
   But-2-enoyl-[acyl-carrier protein] + H+ + NADH -> Butyryl-ACP (n-C4:0ACP) + NAD+  (cytosol)
   Genes: WP_054340509.1

4. 3-oxoacyl-[acyl-carrier-protein] synthase (n-C6:0), EC 2.3.1.86
   Butyryl-ACP (n-C4:0ACP) + H+ + Malonyl-[acyl-carrier protein] -> 3-Oxohexanoyl-[acyl-carrier protein] + Acyl carrier protein + CO2  (cytosol)
   Genes: WP_054339719.1 or WP_054341839.1 or WP_054342264.1

5. 3-oxoacyl-[acyl-carrier-protein] reductase (n-C6:0), EC 2.3.1.86
   3-Oxohexanoyl-[acyl-carrier protein] + H+ + NADPH <-> (R)-3-Hydroxyhexanoyl-[acyl-carrier protein] + NADP+  (cytosol)
   Genes: WP_054339858.1 or WP_054340094.1 or WP_054340438.1 or WP_054340593.1 or WP_054342266.1

6. 3-hydroxyacyl-[acyl-carrier-protein] dehydratase (n-C6:0), EC 4.2.1.59
   (R)-3-Hydroxyhexanoyl-[acyl-carrier protein] -> H2O + Trans-Hex-2-enoyl-[acyl-carrier protein]  (cytosol)
   Genes: WP_054341840.1 or WP_076495903.1

7. Enoyl-[acyl-carrier-protein] reductase (NADH) (n-C6:0), EC 2.3.1.-
   H+ + NADH + Trans-Hex-2-enoyl-[acyl-carrier protein] -> Hexanoyl-ACP (n-C6:0ACP) + NAD+  (cytosol)
   Genes: WP_054340509.1

8. 3-oxoacyl-[acyl-carrier-protein] synthase (n-C8:0), EC 2.3.1.86
   H+ + Hexanoyl-ACP (n-C6:0ACP) + Malonyl-[acyl-carrier protein] -> 3-Oxooctanoyl-[acyl-carrier protein] + Acyl carrier protein + CO2  (cytosol)
   Genes: WP_054339719.1 or WP_054341839.1 or WP_054342264.1

9. 3-oxoacyl-[acyl-carrier-protein] reductase (n-C8:0), EC 2.3.1.86
   3-Oxooctanoyl-[acyl-carrier protein] + H+ + NADPH <-> (R)-3-Hydroxyoctanoyl-[acyl-carrier protein] + NADP+  (cytosol)
   Genes: WP_054339858.1 or WP_054340094.1 or WP_054340438.1 or WP_054340593.1 or WP_054342266.1

10. 3-hydroxyacyl-[acyl-carrier-protein] dehydratase (n-C8:0), EC 4.2.1.59
   (R)-3-Hydroxyoctanoyl-[acyl-carrier protein] -> H2O + Trans-Oct-2-enoyl-[acyl-carrier protein]  (cytosol)
   Genes: WP_054341840.1 or WP_076495903.1

11. Enoyl-[acyl-carrier-protein] reductase (NADH) (n-C8:0), EC 2.3.1.-
   H+ + NADH + Trans-Oct-2-enoyl-[acyl-carrier protein] -> NAD+ + Octanoyl-ACP (n-C8:0ACP)  (cytosol)
   Genes: WP_054340509.1

12. 3-oxoacyl-[acyl-carrier-protein] synthase (n-C10:0), EC 2.3.1.86
   H+ + Malonyl-[acyl-carrier protein] + Octanoyl-ACP (n-C8:0ACP) -> 3-Oxodecanoyl-[acyl-carrier protein] + Acyl carrier protein + CO2  (cytosol)
   Genes: WP_054339719.1 or WP_054341839.1 or WP_054342264.1

13. 3-oxoacyl-[acyl-carrier-protein] reductase (n-C10:0), EC 2.3.1.86
   3-Oxodecanoyl-[acyl-carrier protein] + H+ + NADPH <-> (R)-3-Hydroxydecanoyl-[acyl-carrier protein] + NADP+  (cytosol)
   Genes: WP_054339858.1 or WP_054340094.1 or WP_054340438.1 or WP_054340593.1 or WP_054342266.1

14. 3-hydroxyacyl-[acyl-carrier-protein] dehydratase (n-C10:0), EC 4.2.1.59
   (R)-3-Hydroxydecanoyl-[acyl-carrier protein] -> H2O + Trans-Dec-2-enoyl-[acyl-carrier protein]  (cytosol)
   Genes: WP_054341840.1 or WP_076495903.1

15. Enoyl-[acyl-carrier-protein] reductase (NADH) (n-C10:0), EC 2.3.1.-
   H+ + NADH + Trans-Dec-2-enoyl-[acyl-carrier protein] -> Decanoyl-ACP (n-C10:0ACP) + NAD+  (cytosol)
   Genes: WP_054340509.1

16. 3-oxoacyl-[acyl-carrier-protein] synthase (n-C12:0), EC 2.3.1.86
   Decanoyl-ACP (n-C10:0ACP) + H+ + Malonyl-[acyl-carrier protein] -> 3-Oxododecanoyl-[acyl-carrier protein] + Acyl carrier protein + CO2  (cytosol)
   Genes: WP_054339719.1 or WP_054341839.1 or WP_054342264.1

17. 3-oxoacyl-[acyl-carrier-protein] reductase (n-C12:0), EC 2.3.1.86
   3-Oxododecanoyl-[acyl-carrier protein] + H+ + NADPH <-> (R)-3-Hydroxydodecanoyl-[acyl-carrier protein] + NADP+  (cytosol)
   Genes: WP_054339858.1 or WP_054340094.1 or WP_054340438.1 or WP_054340593.1 or WP_054342266.1

18. 3-hydroxyacyl-[acyl-carrier-protein] dehydratase (n-C12:0), EC 4.2.1.59
   (R)-3-Hydroxydodecanoyl-[acyl-carrier protein] -> H2O + Trans-Dodec-2-enoyl-[acyl-carrier protein]  (cytosol)
   Genes: WP_054341840.1 or WP_076495903.1

19. Enoyl-[acyl-carrier-protein] reductase (NADH) (n-C12:0), EC 2.3.1.-
   H+ + NADH + Trans-Dodec-2-enoyl-[acyl-carrier protein] -> Dodecanoyl-ACP (n-C12:0ACP) + NAD+  (cytosol)
   Genes: WP_054340509.1

20. 3-oxoacyl-[acyl-carrier-protein] synthase (n-C14:0), EC 2.3.1.86
   Dodecanoyl-ACP (n-C12:0ACP) + H+ + Malonyl-[acyl-carrier protein] -> 3-Oxotetradecanoyl-[acyl-carrier protein] + Acyl carrier protein + CO2  (cytosol)
   Genes: WP_054339719.1 or WP_054341839.1 or WP_054342264.1

21. 3-oxoacyl-[acyl-carrier-protein] reductase (n-C14:0), EC 2.3.1.86
   3-Oxotetradecanoyl-[acyl-carrier protein] + H+ + NADPH <-> (R)-3-Hydroxytetradecanoyl-[acyl-carrier protein] + NADP+  (cytosol)
   Genes: WP_054339858.1 or WP_054340094.1 or WP_054340438.1 or WP_054340593.1 or WP_054342266.1

22. 3-hydroxyacyl-[acyl-carrier-protein] dehydratase (n-C14:0), EC 4.2.1.59
   (R)-3-Hydroxytetradecanoyl-[acyl-carrier protein] -> H2O + Trans-Tetradec-2-enoyl-[acyl-carrier protein]  (cytosol)
   Genes: WP_054341840.1 or WP_076495903.1

23. Enoyl-[acyl-carrier-protein] reductase (NADH) (n-C14:0), EC 2.3.1.-
   H+ + NADH + Trans-Tetradec-2-enoyl-[acyl-carrier protein] -> Myristoyl-ACP (n-C14:0ACP) + NAD+  (cytosol)
   Genes: WP_054340509.1

24. 3-oxoacyl-[acyl-carrier-protein] synthase (n-C16:0), EC 2.3.1.86
   H+ + Malonyl-[acyl-carrier protein] + Myristoyl-ACP (n-C14:0ACP) -> 3-Oxohexadecanoyl-[acyl-carrier protein] + Acyl carrier protein + CO2  (cytosol)
   Genes: WP_054339719.1 or WP_054341839.1 or WP_054342264.1

25. 3-oxoacyl-[acyl-carrier-protein] reductase (n-C16:0), EC 2.3.1.86
   3-Oxohexadecanoyl-[acyl-carrier protein] + H+ + NADPH <-> R-3-hydroxypalmitoyl-[acyl-carrier protein] + NADP+  (cytosol)
   Genes: WP_054339858.1 or WP_054340094.1 or WP_054340438.1 or WP_054340593.1 or WP_054342266.1

26. 3-hydroxyacyl-[acyl-carrier-protein] dehydratase (n-C16:0), EC 4.2.1.59
   R-3-hydroxypalmitoyl-[acyl-carrier protein] -> H2O + Trans-Hexadec-2-enoyl-[acyl-carrier protein]  (cytosol)
   Genes: WP_054341840.1 or WP_076495903.1

27. Enoyl-[acyl-carrier-protein] reductase (NADH) (n-C16:0), EC 1.3.1.9
   H+ + NADH + Trans-Hexadec-2-enoyl-[acyl-carrier protein] -> NAD+ + Palmitoyl-ACP (n-C16:0ACP)  (cytosol)
   Genes: WP_054340509.1

28. 3-oxoacyl-[acyl-carrier-protein] synthase (n-C18:0), EC 2.3.1.41
   H+ + Malonyl-[acyl-carrier protein] + Palmitoyl-ACP (n-C16:0ACP) -> 3-Oxooctadecanoyl-[acyl-carrier protein] + Acyl carrier protein + CO2  (cytosol)
   Genes: WP_054339719.1 or WP_054341839.1 or WP_054342264.1

29. 3-oxoacyl-[acyl-carrier-protein] reductase (n-C18:0), EC 1.1.1.100
   3-Oxooctadecanoyl-[acyl-carrier protein] + H+ + NADPH <-> (R)-3-Hydroxyoctadecanoyl-[acyl-carrier protein] + NADP+  (cytosol)
   Genes: WP_054339858.1 or WP_054340094.1 or WP_054340438.1 or WP_054340593.1 or WP_054342266.1

30. 3-hydroxyacyl-[acyl-carrier-protein] dehydratase (n-C18:0), EC 4.2.1.61
   (R)-3-Hydroxyoctadecanoyl-[acyl-carrier protein] -> H2O + Trans-octadec-2-enoyl-[acyl-carrier protein]  (cytosol)
   Genes: WP_054341840.1 or WP_076495903.1

31. Enoyl-[acyl-carrier-protein] reductase (NADH) (n-C18:0), EC 1.3.1.9
   H+ + NADH + Trans-octadec-2-enoyl-[acyl-carrier protein] -> NAD+ + Octadecanoyl-ACP (n-C18:0ACP)  (cytosol)
   Genes: WP_054340509.1

32. Enoyl-[acyl-carrier-protein] reductase (NADPH) (n-C18:0), EC 1.3.1.10
   H+ + NADPH + Trans-octadec-2-enoyl-[acyl-carrier protein] -> NADP+ + Octadecanoyl-ACP (n-C18:0ACP)  (cytosol)
   Genes: WP_054340509.1

33. Acyl-[acyl-carrier-protein] synthetase (n-C14:0), EC 6.2.1.20
   Acyl carrier protein + ATP + Tetradecanoate (n-C14:0) -> AMP + Myristoyl-ACP (n-C14:0ACP) + Diphosphate  (cytosol)
   Genes: WP_054340280.1

34. Acyl-[acyl-carrier-protein] synthetase  (n-C14:1), EC 6.2.1.20
   Acyl carrier protein + ATP + Tetradecenoate (n-C14:1) -> AMP + Diphosphate + Cis-tetradec-7-enoyl-[acyl-carrier protein] (n-C14:1)  (cytosol)
   Genes: WP_054340280.1

35. 3-oxoacyl-[acyl-carrier-protein] synthase (n-C16:1), EC 2.3.1.41
   H+ + Malonyl-[acyl-carrier protein] + Cis-tetradec-7-enoyl-[acyl-carrier protein] (n-C14:1) -> 3-oxo-cis-palm-9-eoyl-[acyl-carrier protein] + Acyl carrier protein + CO2  (cytosol)
   Genes: WP_054339719.1 or WP_054341839.1

36. 3-oxoacyl-[acyl-carrier-protein] reductase (n-C16:1), EC 1.1.1.100
   3-oxo-cis-palm-9-eoyl-[acyl-carrier protein] + H+ + NADPH -> (R)-3-hydroxy-cis-palm-9-eoyl-[acyl-carrier protein] + NADP+  (cytosol)
   Genes: WP_054339858.1 or WP_054340094.1 or WP_054340438.1 or WP_054340593.1 or WP_054342266.1

37. 3-hydroxyacyl-[acyl-carrier-protein] dehydratase (n-C16:1), EC 4.2.1.61
   (R)-3-hydroxy-cis-palm-9-eoyl-[acyl-carrier protein] -> H2O + Trans-3-cis-9-palmitoleoyl-[acyl-carrier protein]  (cytosol)
   Genes: WP_054341840.1 or WP_076495903.1

38. Enoyl-[acyl-carrier-protein] reductase (NADH) (n-C16:1), EC 1.3.1.9
   H+ + NADH + Trans-3-cis-9-palmitoleoyl-[acyl-carrier protein] -> Cis-hexadec-9-enoyl-[acyl-carrier protein] (n-C16:1) + NAD+  (cytosol)
   Genes: WP_054340509.1

39. 3-oxoacyl-[acyl-carrier-protein] synthase (n-C18:1), EC 2.3.1.179
   H+ + Cis-hexadec-9-enoyl-[acyl-carrier protein] (n-C16:1) + Malonyl-[acyl-carrier protein] -> 3-oxo-cis-vacc-11-enoyl-[acyl-carrier protein] + Acyl carrier protein + CO2  (cytosol)
   Genes: WP_054339719.1 or WP_054341839.1 or WP_054342264.1

40. 3-oxoacyl-[acyl-carrier-protein] reductase (n-C18:1), EC 1.1.1.100
   3-oxo-cis-vacc-11-enoyl-[acyl-carrier protein] + H+ + NADPH -> (R)-3-hydroxy-cis-vacc-11-enoyl-[acyl-carrier protein] + NADP+  (cytosol)
   Genes: WP_054339858.1 or WP_054340094.1 or WP_054340438.1 or WP_054340593.1 or WP_054342266.1

41. 3-hydroxyacyl-[acyl-carrier-protein] dehydratase (n-C18:1), EC 4.2.1.61
   (R)-3-hydroxy-cis-vacc-11-enoyl-[acyl-carrier protein] -> H2O + Trans-3-cis-11-vacceoyl-[acyl-carrier protein]  (cytosol)
   Genes: WP_054341840.1 or WP_076495903.1

42. Enoyl-[acyl-carrier-protein] reductase (NADH) (n-C18:1), EC 1.3.1.9
   H+ + NADH + Trans-3-cis-11-vacceoyl-[acyl-carrier protein] -> NAD+ + Cis-octadec-11-enoyl-[acyl-carrier protein] (n-C18:1)  (cytosol)
   Genes: WP_054340509.1

43. Enoyl-[acyl-carrier-protein] reductase (NADPH) (n-C18:1), EC 1.3.1.10
   H+ + NADPH + Trans-3-cis-11-vacceoyl-[acyl-carrier protein] -> NADP+ + Cis-octadec-11-enoyl-[acyl-carrier protein] (n-C18:1)  (cytosol)
   Genes: WP_054340509.1

44. Acyl-[acyl-carrier-protein] synthetase  (n-C16:0), EC 6.2.1.20
   Acyl carrier protein + ATP + Hexadecanoate (n-C16:0) -> AMP + Palmitoyl-ACP (n-C16:0ACP) + Diphosphate  (cytosol)
   Genes: WP_054340280.1

45. Acyl-[acyl-carrier-protein] synthetase  (n-C16:1)
   Acyl carrier protein + ATP + Hexadecenoate (n-C16:1) -> AMP + Cis-hexadec-9-enoyl-[acyl-carrier protein] (n-C16:1) + Diphosphate  (cytosol)
   Genes: WP_054340280.1

46. Acyl-[acyl-carrier-protein] synthetase  (n-C18:1)
   Acyl carrier protein + ATP + Octadecenoate (n-C18:1) -> AMP + Cis-octadec-11-enoyl-[acyl-carrier protein] (n-C18:1) + Diphosphate  (cytosol)
   Genes: WP_054340280.1

47. Acyl-[acyl-carrier-protein] synthetase  (n-C18:0), EC 6.2.1.20
   Acyl carrier protein + ATP + Octadecanoate (n-C18:0) -> AMP + Octadecanoyl-ACP (n-C18:0ACP) + Diphosphate  (cytosol)
   Genes: WP_054340280.1

48. Acyl-[acyl-carrier-protein] synthetase  (n-C12:0), EC 6.2.1.
   Acyl carrier protein + ATP + Dodecanoate (n-C12:0) -> AMP + Dodecanoyl-ACP (n-C12:0ACP) + Diphosphate  (cytosol)
   Genes: WP_054340280.1

49. Acyl-[acyl-carrier-protein] synthetase  (n-C10:0), EC 6.2.1.20
   Acyl carrier protein + ATP + Decanoate (n-C10:0) -> AMP + Decanoyl-ACP (n-C10:0ACP) + Diphosphate  (cytosol)
   Genes: WP_054340280.1

50. Fatty-acyl-ACP hydrolase, EC 3.1.2.21
   Decanoyl-ACP (n-C10:0ACP) + H2O -> Acyl carrier protein + Decanoate (n-C10:0) + H+  (cytosol)

51. Acyl-[acyl-carrier-protein] synthetase  (n-C8:0), EC 6.2.1.
   Acyl carrier protein + ATP + Octanoate (n-C8:0) -> AMP + Octanoyl-ACP (n-C8:0ACP) + Diphosphate  (cytosol)
   Genes: WP_054340280.1

52. Fatty-acyl-ACP hydrolase, EC 3.1.2.21
   H2O + Octanoyl-ACP (n-C8:0ACP) -> Acyl carrier protein + H+ + Octanoate (n-C8:0)  (cytosol)

53. Enoyl-[acyl-carrier-protein] reductase (NADPH) (n-C16:1), EC 1.3.1.10
   H+ + NADPH + Trans-3-cis-9-palmitoleoyl-[acyl-carrier protein] -> Cis-hexadec-9-enoyl-[acyl-carrier protein] (n-C16:1) + NADP+  (cytosol)
   Genes: WP_054340509.1

54. Enoyl-[acyl-carrier-protein] reductase (NADPH) (n-C16:0), EC 1.3.1.10
   H+ + NADPH + Trans-Hexadec-2-enoyl-[acyl-carrier protein] -> NADP+ + Palmitoyl-ACP (n-C16:0ACP)  (cytosol)
   Genes: WP_054340509.1

55. Enoyl-[acyl-carrier-protein] reductase (NADPH) (n-C14:0), EC 2.3.1.86
   H+ + NADPH + Trans-Tetradec-2-enoyl-[acyl-carrier protein] -> Myristoyl-ACP (n-C14:0ACP) + NADP+  (cytosol)
   Genes: WP_054340509.1

56. Enoyl-[acyl-carrier-protein] reductase (NADPH) (n-C12:0), EC 2.3.1.86
   H+ + NADPH + Trans-Dodec-2-enoyl-[acyl-carrier protein] -> Dodecanoyl-ACP (n-C12:0ACP) + NADP+  (cytosol)
   Genes: WP_054340509.1

57. Enoyl-[acyl-carrier-protein] reductase (NADPH) (n-C10:0), EC 2.3.1.86
   H+ + NADPH + Trans-Dec-2-enoyl-[acyl-carrier protein] -> Decanoyl-ACP (n-C10:0ACP) + NADP+  (cytosol)
   Genes: WP_054340509.1

58. Trans-2-decenoyl-ACP isomerase
   Trans-Dec-2-enoyl-[acyl-carrier protein] <-> Cis-dec-3-enoyl-[acyl-carrier protein] (n-C10:1)  (cytosol)
   Genes: WP_054341840.1

59. 3-oxoacyl-[acyl-carrier-protein] synthase (n-C12:1), EC 2.3.1.41
   Cis-dec-3-enoyl-[acyl-carrier protein] (n-C10:1) + H+ + Malonyl-[acyl-carrier protein] -> 3-oxo-cis-dodec-5-enoyl-[acyl-carrier protein] + Acyl carrier protein + CO2  (cytosol)
   Genes: WP_054339719.1 or WP_054341839.1

60. 3-oxoacyl-[acyl-carrier-protein] reductase (n-C12:1), EC 1.1.1.100
   3-oxo-cis-dodec-5-enoyl-[acyl-carrier protein] + H+ + NADPH -> (R)-3-hydroxy-cis-dodec-5-enoyl-[acyl-carrier protein] + NADP+  (cytosol)
   Genes: WP_054339858.1 or WP_054340094.1 or WP_054340438.1 or WP_054340593.1 or WP_054342266.1

61. 3-hydroxyacyl-[acyl-carrier-protein] dehydratase (n-C12:1), EC 4.2.1.61
   (R)-3-hydroxy-cis-dodec-5-enoyl-[acyl-carrier protein] -> H2O + Trans-3-cis-5-dodecenoyl-[acyl-carrier protein]  (cytosol)
   Genes: WP_054341840.1 or WP_076495903.1

62. Enoyl-[acyl-carrier-protein] reductase (NADH) (n-C12:1), EC 1.3.1.9
   H+ + NADH + Trans-3-cis-5-dodecenoyl-[acyl-carrier protein] -> Cis-dodec-5-enoyl-[acyl-carrier protein] (n-C12:1) + NAD+  (cytosol)
   Genes: WP_054340509.1

63. 3-oxoacyl-[acyl-carrier-protein] synthase (n-C14:1), EC 2.3.1.41
   Cis-dodec-5-enoyl-[acyl-carrier protein] (n-C12:1) + H+ + Malonyl-[acyl-carrier protein] -> 3-oxo-cis-myristol-7-eoyl-[acyl-carrier protein] + Acyl carrier protein + CO2  (cytosol)
   Genes: WP_054339719.1 or WP_054341839.1

64. 3-oxoacyl-[acyl-carrier-protein] reductase (n-C14:1), EC 1.1.1.100
   3-oxo-cis-myristol-7-eoyl-[acyl-carrier protein] + H+ + NADPH -> (R)-3-hydroxy-cis-myristol-7-eoyl-[acyl-carrier protein] + NADP+  (cytosol)
   Genes: WP_054339858.1 or WP_054340094.1 or WP_054340438.1 or WP_054340593.1 or WP_054342266.1

65. 3-hydroxyacyl-[acyl-carrier-protein] dehydratase (n-C14:1), EC 4.2.1.61
   (R)-3-hydroxy-cis-myristol-7-eoyl-[acyl-carrier protein] -> H2O + Trans-3-cis-7-myristoleoyl-[acyl-carrier protein]  (cytosol)
   Genes: WP_054341840.1 or WP_076495903.1

66. Enoyl-[acyl-carrier-protein] reductase (NADH) (n-C14:1), EC 1.3.1.9
   H+ + NADH + Trans-3-cis-7-myristoleoyl-[acyl-carrier protein] -> NAD+ + Cis-tetradec-7-enoyl-[acyl-carrier protein] (n-C14:1)  (cytosol)
   Genes: WP_054340509.1

67. Enoyl-[acyl-carrier-protein] reductase (NADPH) (n-C14:1), EC 1.3.1.10
   H+ + NADPH + Trans-3-cis-7-myristoleoyl-[acyl-carrier protein] -> NADP+ + Cis-tetradec-7-enoyl-[acyl-carrier protein] (n-C14:1)  (cytosol)
   Genes: WP_054340509.1

68. Enoyl-[acyl-carrier-protein] reductase (NADPH) (n-C12:1), EC 1.3.1.10
   H+ + NADPH + Trans-3-cis-5-dodecenoyl-[acyl-carrier protein] -> Cis-dodec-5-enoyl-[acyl-carrier protein] (n-C12:1) + NADP+  (cytosol)
   Genes: WP_054340509.1

69. Enoyl-[acyl-carrier-protein] reductase (NADPH) (n-C8:0), EC 2.3.1.86
   H+ + NADPH + Trans-Oct-2-enoyl-[acyl-carrier protein] -> NADP+ + Octanoyl-ACP (n-C8:0ACP)  (cytosol)
   Genes: WP_054340509.1

70. Enoyl-[acyl-carrier-protein] reductase (NADPH) (n-C6:0), EC 2.3.1.86
   H+ + NADPH + Trans-Hex-2-enoyl-[acyl-carrier protein] -> Hexanoyl-ACP (n-C6:0ACP) + NADP+  (cytosol)
   Genes: WP_054340509.1

71. Enoyl-[acyl-carrier-protein] reductase (NADPH) (n-C4:0), EC 2.3.1.86
   But-2-enoyl-[acyl-carrier protein] + H+ + NADPH -> Butyryl-ACP (n-C4:0ACP) + NADP+  (cytosol)
   Genes: WP_054340509.1

72. D-alanine-D-alanine ligase (reversible), EC 6.3.2.4
   2 D-Alanine + ATP <-> ADP + D-Alanyl-D-alanine + H+ + Phosphate  (cytosol)
   Genes: WP_054340003.1

73. UDP-N-acetylmuramoyl-L-alanyl-D-glutamyl-meso-2,6-diaminopimeloyl-D-alanyl-D-alanine synthetase, EC 6.3.2.10
   D-Alanyl-D-alanine + ATP + UDP-N-acetylmuramoyl-L-alanyl-D-gamma-glutamyl-meso-2,6-diaminopimelate -> ADP + H+ + Phosphate + UDP-N-acetylmuramoyl-L-alanyl-D-glutamyl-meso-2,6-diaminopimeloyl-D-alanyl-D-alanine  (cytosol)
   Genes: WP_082400032.1

74. Phospho-N-acetylmuramoyl-pentapeptide-transferase (meso-2,6-diaminopimelate), EC 2.7.8.13
   Undecaprenyl phosphate + UDP-N-acetylmuramoyl-L-alanyl-D-glutamyl-meso-2,6-diaminopimeloyl-D-alanyl-D-alanine -> Undecaprenyl-diphospho-N-acetylmuramoyl-L-alanyl-D-glutamyl-meso-2,6-diaminopimeloyl-D-alanyl-D-alanine + UMP  (cytosol)
   Genes: WP_054340007.1

75. UDP-N-acetylglucosamine-N-acetylmuramyl-(pentapeptide)pyrophosphoryl-undecaprenol N-acetylglucosamine transferase, EC 2.4.1.227
   UDP-N-acetyl-D-glucosamine + Undecaprenyl-diphospho-N-acetylmuramoyl-L-alanyl-D-glutamyl-meso-2,6-diaminopimeloyl-D-alanyl-D-alanine -> H+ + Undecaprenyl-diphospho-N-acetylmuramoyl-(N-acetylglucosamine)-L-ala-D-glu-meso-2,6-diaminopimeloyl-D-ala-D-ala + UDP  (cytosol)
   Genes: WP_054340005.1

76. Fatty-acid-CoA ligase (decanoate transport via vectoral Co-A coupling)
   ATP [cytosol] + CoA [cytosol] + Decanoate (n-C10:0) [periplasm] + H+ [periplasm] -> AMP [cytosol] + Decanoyl-CoA (n-C10:0CoA) [cytosol] + H+ [cytosol] + Diphosphate [cytosol]
   Genes: WP_054339987.1 or WP_054340912.1 or WP_054341140.1 or WP_054342016.1 or WP_054342115.1 or WP_054343493.1

77. Fatty-acid-CoA ligase (dodecanoate transport via vectoral Co-A coupling)
   ATP [cytosol] + CoA [cytosol] + Dodecanoate (n-C12:0) [periplasm] + H+ [periplasm] -> AMP [cytosol] + Dodecanoyl-CoA (n-C12:0CoA) [cytosol] + H+ [cytosol] + Diphosphate [cytosol]
   Genes: WP_054339987.1 or WP_054340912.1 or WP_054341140.1 or WP_054342016.1 or WP_054342115.1 or WP_054343493.1

78. Fatty-acid-CoA ligase (tetradecanoate transport via vectoral Co-A coupling)
   ATP [cytosol] + CoA [cytosol] + H+ [periplasm] + Tetradecanoate (n-C14:0) [periplasm] -> AMP [cytosol] + H+ [cytosol] + Diphosphate [cytosol] + Tetradecanoyl-CoA (n-C14:0CoA) [cytosol]
   Genes: WP_054339987.1 or WP_054340912.1 or WP_054341140.1 or WP_054342016.1 or WP_054342115.1 or WP_054343493.1

79. Fatty-acid-CoA thioesterase (tetradecanoate), EC 3.1.2.2
   H2O + Tetradecanoyl-CoA (n-C14:0CoA) -> CoA + H+ + Tetradecanoate (n-C14:0)  (cytosol)
   Genes: WP_054340655.1

80. Fatty-acid-CoA ligase (tetradecenoate transport via vectoral Co-A coupling)
   ATP [cytosol] + CoA [cytosol] + H+ [periplasm] + Tetradecenoate (n-C14:1) [periplasm] -> AMP [cytosol] + H+ [cytosol] + Diphosphate [cytosol] + Tetradecenoyl-CoA (n-C14:1CoA) [cytosol]
   Genes: WP_054339987.1 or WP_054342016.1 or WP_054342115.1 or WP_054343493.1

81. Fatty-acid-CoA ligase (hexadecanoate transport via vectoral Co-A coupling)
   ATP [cytosol] + CoA [cytosol] + H+ [periplasm] + Hexadecanoate (n-C16:0) [periplasm] -> AMP [cytosol] + H+ [cytosol] + Palmitoyl-CoA (n-C16:0CoA) [cytosol] + Diphosphate [cytosol]
   Genes: WP_054339987.1 or WP_054340912.1 or WP_054341140.1 or WP_054342016.1 or WP_054342115.1 or WP_054343493.1

82. Fatty-acid-CoA thioesterase (hexadecanoate), EC 3.1.2.22
   H2O + Palmitoyl-CoA (n-C16:0CoA) -> CoA + H+ + Hexadecanoate (n-C16:0)  (cytosol)
   Genes: WP_054340655.1

83. Fatty-acid-CoA ligase (hexadecenoate transport via vectoral Co-A coupling)
   ATP [cytosol] + CoA [cytosol] + H+ [periplasm] + Hexadecenoate (n-C16:1) [periplasm] -> AMP [cytosol] + H+ [cytosol] + Hexadecenoyl-CoA (n-C16:1CoA) [cytosol] + Diphosphate [cytosol]
   Genes: WP_054339987.1 or WP_054342016.1 or WP_054342115.1 or WP_054343493.1

84. Fatty-acid-CoA thioesterase (hexadecenoate)
   H2O + Hexadecenoyl-CoA (n-C16:1CoA) -> CoA + H+ + Hexadecenoate (n-C16:1)  (cytosol)
   Genes: WP_054340655.1

85. Fatty-acid-CoA ligase (octadecanoate transport via vectoral Co-A coupling)
   ATP [cytosol] + CoA [cytosol] + H+ [periplasm] + Octadecanoate (n-C18:0) [periplasm] -> AMP [cytosol] + H+ [cytosol] + Diphosphate [cytosol] + Stearoyl-CoA (n-C18:0CoA) [cytosol]
   Genes: WP_054339987.1 or WP_054342016.1 or WP_054342115.1 or WP_054343493.1

86. Fatty-acid-CoA ligase (octadecenoate transport via vectoral Co-A coupling)
   ATP [cytosol] + CoA [cytosol] + H+ [periplasm] + Octadecenoate (n-C18:1) [periplasm] -> AMP [cytosol] + H+ [cytosol] + Octadecenoyl-CoA (n-C18:1CoA) [cytosol] + Diphosphate [cytosol]
   Genes: WP_054339987.1 or WP_054342016.1 or WP_054342115.1 or WP_054343493.1

87. Fatty-acid-CoA ligase (hexanoate transport via vectoral Co-A coupling)
   ATP [cytosol] + CoA [cytosol] + H+ [periplasm] + Hexanoate (n-C6:0) [periplasm] -> AMP [cytosol] + H+ [cytosol] + Hexanoyl-CoA (n-C6:0CoA) [cytosol] + Diphosphate [cytosol]
   Genes: WP_054339987.1 or WP_054340912.1 or WP_054341140.1 or WP_054342016.1 or WP_054342115.1 or WP_054343493.1

88. Fatty-acid-CoA thioesterase (hexanoate)
   H2O + Hexanoyl-CoA (n-C6:0CoA) -> CoA + H+ + Hexanoate (n-C6:0)  (cytosol)

89. Fatty-acid-CoA ligase (octanoate transport via vectoral Co-A coupling)
   ATP [cytosol] + CoA [cytosol] + H+ [periplasm] + Octanoate (n-C8:0) [periplasm] -> AMP [cytosol] + H+ [cytosol] + Octanoyl-CoA (n-C8:0CoA) [cytosol] + Diphosphate [cytosol]
   Genes: WP_054339987.1 or WP_054340912.1 or WP_054341140.1 or WP_054342016.1 or WP_054342115.1 or WP_054343493.1

90. Glucosamine-1-phosphate N-acetyltransferase, EC 2.3.1.157
   Acetyl-CoA + D-Glucosamine 1-phosphate -> N-Acetyl-D-glucosamine 1-phosphate + CoA + H+  (cytosol)
   Genes: WP_054339694.1

91. UDP-N-acetylglucosamine diphosphorylase, EC 2.7.7.23
   N-Acetyl-D-glucosamine 1-phosphate + H+ + UTP -> Diphosphate + UDP-N-acetyl-D-glucosamine  (cytosol)
   Genes: WP_054339694.1

92. UDP-N-acetylglucosamine 1-carboxyvinyltransferase, EC 2.5.1.7
   Phosphoenolpyruvate + UDP-N-acetyl-D-glucosamine -> Phosphate + UDP-N-acetyl-3-O-(1-carboxyvinyl)-D-glucosamine  (cytosol)
   Genes: WP_054343597.1

93. UDP-N-acetylenolpyruvoylglucosamine reductase, EC 1.3.1.98
   H+ + NADPH + UDP-N-acetyl-3-O-(1-carboxyvinyl)-D-glucosamine -> NADP+ + UDP-N-acetylmuramate  (cytosol)
   Genes: WP_054342391.1

94. UDP-N-acetylmuramoyl-L-alanine synthetase, EC 6.3.2.8
   L-Alanine + ATP + UDP-N-acetylmuramate -> ADP + H+ + Phosphate + UDP-N-acetylmuramoyl-L-alanine  (cytosol)
   Genes: WP_054340004.1

95. UDP-N-acetylmuramoyl-L-alanyl-D-glutamate synthetase, EC 6.3.2.9
   ATP + D-Glutamate + UDP-N-acetylmuramoyl-L-alanine -> ADP + H+ + Phosphate + UDP-N-acetylmuramoyl-L-alanyl-D-glutamate  (cytosol)
   Genes: WP_054340006.1

96. UDP-N-acetylmuramoyl-L-alanyl-D-glutamyl-meso-2,6-diaminopimelate synthetase, EC 6.3.2.13
   Meso-2,6-Diaminoheptanedioate + ATP + UDP-N-acetylmuramoyl-L-alanyl-D-glutamate -> ADP + H+ + Phosphate + UDP-N-acetylmuramoyl-L-alanyl-D-gamma-glutamyl-meso-2,6-diaminopimelate  (cytosol)
   Genes: WP_076496132.1

97. UTP-glucose-1-phosphate uridylyltransferase (irreversible), EC 2.7.7.9
   D-Glucose 1-phosphate + H+ + UTP -> Diphosphate + UDPglucose  (cytosol)
   Genes: WP_054340034.1

98. UDPglucose 6-dehydrogenase, EC 1.1.1.22
   H2O + 2 NAD+ + UDPglucose -> 3 H+ + 2 NADH + UDP-D-glucuronate  (cytosol)
   Genes: WP_054340036.1 or WP_054340041.1

99. Glutamine-fructose-6-phosphate transaminase, EC 2.6.1.16
   D-Fructose 6-phosphate + L-Glutamine -> D-Glucosamine 6-phosphate + L-Glutamate  (cytosol)
   Genes: WP_054339693.1

100. Phosphoglucosamine mutase, EC 5.4.2.10
   D-Glucosamine 1-phosphate <-> D-Glucosamine 6-phosphate  (cytosol)
   Genes: WP_054341074.1

101. Murein D,D-carboxypeptidase (murein5px4p) (periplasm), EC 3.4.16.4
   H2O + Two disacharide linked murein units, pentapeptide crosslinked tetrapeptide (A2pm->D-ala) (middle of chain) -> D-Alanine + Two disacharide linked murein units, tetrapeptide corsslinked tetrapeptide (A2pm->D-ala) (middle of chain)  (extracellular space)
   Genes: WP_082400380.1

102. Murein D,D-carboxypeptidase (murein5px4px4p) (periplasm), EC 3.4.16.4
   H2O + Three disacharide linked murein units (pentapeptide crosslinked tetrapeptide (A2pm->D-ala) tetrapeptide corsslinked tetrapeptide (A2pm->D-ala)) (middle of chain) -> D-Alanine + Three disacharide linked murein units (tetrapeptide crosslinked tetrapeptide (A2pm->D-ala) & tetrapeptide corsslinked tetrapeptide (A2pm->D-ala)) (middle of chain)  (extracellular space)
   Genes: WP_082400380.1

103. Murein D,D-carboxypeptidase (murein5p5p) (periplasm), EC 3.4.16.4
   H2O + Two linked disacharide pentapeptide murein units (uncrosslinked, middle of chain) -> D-Alanine + Two linked disacharide pentapeptide and tetrapeptide murein units (uncrosslinked, middle of chain)  (extracellular space)
   Genes: WP_082400380.1

104. Murein D,D-carboxypeptidase (murein5p4p) (periplasm), EC 3.4.16.4
   H2O + Two linked disacharide pentapeptide and tetrapeptide murein units (uncrosslinked, middle of chain) -> D-Alanine + Two linked disacharide tetrapeptide murein units (uncrosslinked, middle of chain)  (extracellular space)
   Genes: WP_082400380.1

105. Murein D,D-carboxypeptidase (murein5p3p) (periplasm), EC 3.4.16.4
   H2O + Two linked disacharide pentapeptide and tripeptide murein units (uncrosslinked, middle of chain) -> D-Alanine + Two linked disacharide tetrapeptide and tripeptide murein units (uncrosslinked, middle of chain)  (extracellular space)
   Genes: WP_082400380.1

106. Myo-inositol 1-phosphatase, EC 3.1.3.25
   H2O + 1D-myo-Inositol 1-phosphate -> Myo-Inositol + Phosphate  (cytosol)
   Genes: WP_082400169.1

107. Phospholipase A (phosphatidylglycerol)
   H2O + 0.02 Phosphatidylglycerol (Ecoli) -> H+ + 0.36 Hexadecanoate (n-C16:0) + 0.07 Hexadecenoate (n-C16:1) + 0.5 Octadecenoate (n-C18:1) + 0.02 Tetradecanoate (n-C14:0) + 0.05 Tetradecenoate (n-C14:1) + 0.02 Acyl-glycerophosphoglycerol (E.coli)  (cytosol)

108. Lysophospholipase L (acyl-glycerophosphoglycerol)
   H2O + 0.02 Acyl-glycerophosphoglycerol (E.coli) -> Glycerophosphoglycerol + H+ + 0.36 Hexadecanoate (n-C16:0) + 0.07 Hexadecenoate (n-C16:1) + 0.5 Octadecenoate (n-C18:1) + 0.02 Tetradecanoate (n-C14:0) + 0.05 Tetradecenoate (n-C14:1)  (cytosol)

109. DTDP-4-dehydrorhamnose reductase, EC 1.1.1.133
   DTDP-4-dehydro-6-deoxy-L-mannose + H+ + NADPH -> DTDP-L-rhamnose + NADP+  (cytosol)
   Genes: WP_054341836.1

110. Undecaprenyl-diphosphatase
   H2O + Undecaprenyl diphosphate -> H+ + Phosphate + Undecaprenyl phosphate  (cytosol)
   Genes: WP_054342906.1

111. Undecaprenyl-diphosphatase (periplasm)
   H2O + Undecaprenyl diphosphate -> H+ + Phosphate + Undecaprenyl phosphate  (extracellular space)
   Genes: WP_054342906.1

112. GDP-mannose phyrophosphatase, EC 3.6.1.21
   GDP-D-mannose + H2O -> GMP + 2 H+ + D-Mannose 1-phosphate  (cytosol)

113. Mannose-1-phosphate guanylyltransferase (GDP), EC 2.7.7.22
   GDP + H+ + D-Mannose 1-phosphate -> GDP-D-mannose + Phosphate  (cytosol)
   Genes: WP_054340040.1 or WP_054343132.1

Genes: WP_054341840.1, WP_076495903.1, WP_054339858.1, WP_054340094.1, WP_054340438.1, WP_054340593.1, WP_054342266.1, WP_054339719.1, WP_054341839.1, WP_054342264.1, WP_054340280.1, WP_054340003.1, WP_054340509.1, WP_054340655.1, WP_054339987.1, WP_054340912.1, WP_054341140.1, WP_054342016.1, WP_054342115.1, WP_054343493.1, WP_054339694.1, WP_054340034.1, WP_054339693.1, WP_054340040.1, WP_054343132.1, WP_082400380.1, WP_082400169.1, WP_054340007.1, WP_054341074.1, WP_054341836.1, WP_076496132.1, WP_054343597.1, WP_054340005.1, WP_054340006.1, WP_054340004.1, WP_054342391.1, WP_054342906.1, WP_054340036.1, WP_054340041.1, WP_082400032.1

Subsystem: Cell Envelope Biosynthesis